KBase model GCF_000970205.1: Amino sugar and nucleotide sugar metabolism
Organism: Methanosarcina mazei S-6
7 reactions and 5 genes.
The model file names no subsystems; reactions are grouped by the subsystem or pathway that their identifiers have in BiGG, VMH, KEGG or MetaCyc, so a group may be only a fragment of its pathway.

1. chitobiose N-acetylglucosaminohydrolase (rxn00016_c0), EC 3.2.1.52
   H2O + Chitobiose → 2 N-Acetyl-D-glucosamine  (cytosol)
   Genes: MSMAS_RS13690

2. Acetyl-CoA:D-glucosamine-1-phosphate N-acetyltransferase (rxn03638_c0), EC 2.3.1.157
   Acetyl-CoA + D-Glucosamine1-phosphate → CoA + H+ + N-Acetyl-D-glucosamine1-phosphate  (cytosol)
   Genes: glmU [MSMAS_RS05275]

3. UTP:N-acetyl-alpha-D-glucosamine-1-phosphate uridylyltransferase (rxn00293_c0), EC 2.7.7.23
   UTP + N-Acetyl-D-glucosamine1-phosphate ⇌ PPi + UDP-N-acetylglucosamine  (cytosol)
   Genes: glmU [MSMAS_RS05275]

4. UDP-N-acetyl-D-glucosamine 4-epimerase (rxn00295_c0), EC 5.1.3.2, 5.1.3.7
   UDP-N-acetylglucosamine ⇌ UDP-N-acetyl-D-galactosamine  (cytosol)
   Genes: MSMAS_RS00630 and MSMAS_RS00890

5. Phosphoenolpyruvate:UDP-N-acetyl-D-glucosamine 1-carboxyvinyl-transferase (rxn00461_c0), EC 2.5.1.7
   UDP-N-acetylglucosamine + Phosphoenolpyruvate → Phosphate + UDP-N-acetylglucosamine enolpyruvate  (cytosol)

6. UDP-N-acetylmuramate:NADP+ oxidoreductase (rxn02285_c0), EC 1.1.1.158, 1.3.1.98
   NADPH + H+ + UDP-N-acetylglucosamine enolpyruvate → NADP + UDP-MurNAc  (cytosol)

7. D-Glucosamine 1-phosphate 1,6-phosphomutase (rxn01485_c0), EC 5.4.2.10
   D-Glucosamine1-phosphate ⇌ D-Glucosamine phosphate  (cytosol)
   Genes: glmM [MSMAS_RS05280]

Genes: MSMAS_RS00630, MSMAS_RS00890, MSMAS_RS13690, glmU, glmM